Target: Marchf2
Organism: Mus musculus (translated from human by orthology)
Evidence: text mining, prediction, high-throughput screens or automatic expansion of pathway diagrams; not curated as such by hand
Identifier: Q99M02
Protein name: E3 ubiquitin-protein ligase MARCHF2

Text-mined or predicted regulation:
- Transcription factors without a cited paper, each regulates transcription of Marchf2: Cebpa, Ctcf, E2f1, Fos, Hnf4a, Mitf, Tfap2c [PAZAR, DoRothEA confidence D]; Irf2, Irf3, Zfp384, Znf318 [ReMap, DoRothEA confidence D]; Tal1 [ENCODE-proximal, PAZAR, DoRothEA confidence D]